Glycerophospholipid metabolism in Agarivorans albus MKT 106 (part 1 of 2)
Subsystem of EMBL GEMs Agarivorans albus MKT 106, a genome-scale metabolic model of Agarivorans albus MKT 106. It holds 197 reactions and 24 genes.
The model file names no subsystems; reactions are grouped by the subsystem or pathway that their identifiers have in BiGG, VMH, KEGG or MetaCyc, so a group may be only a fragment of its pathway.

- Dodecanoyl-ACP (n-C12:0ACP) + H+ + Phosphate → Acyl carrier protein + Dodecanoly-phosphate (n-C12:0) in the cytosol. Acyl-(acyl carrier protein):phosphate acyltransferase (C12:0), encoded by WP_016403339.1 and WP_016403343.1.
- Dodecanoly-phosphate (n-C12:0) + Glycerol 3-phosphate → 1-dodecanoyl-sn-glycerol 3-phosphate + H+ + Phosphate in the cytosol. Acyl-phosphate:glycerol-3-phosphate acyltransferase (C12:0), encoded by WP_016403351.1.
- 1-dodecanoyl-sn-glycerol 3-phosphate + Dodecanoyl-ACP (n-C12:0ACP) → Acyl carrier protein + 1,2-didodecanoyl-sn-glycerol 3-phosphate in the cytosol. 1-tetradecanoyl-sn-glycerol 3-phosphate O-acyltransferase (n-C12:0) (EC 2.3.1.51), encoded by WP_016401653.1.
- CTP + H+ + 1,2-didodecanoyl-sn-glycerol 3-phosphate → CDP-1,2-didodecanoylglycerol + Diphosphate in the cytosol. CDP-diacylglycerol synthetase (n-C12:0) (EC 2.7.7.41), encoded by WP_016401181.1.
- CDP-1,2-didodecanoylglycerol + Glycerol 3-phosphate → CMP + H+ + Phosphatidylglycerophosphate (didodecanoyl, n-C12:0) in the cytosol. Phosphatidylglycerol synthase (n-C12:0) (EC 2.7.8.5), encoded by WP_040306994.1.
- H2O + Phosphatidylglycerophosphate (didodecanoyl, n-C12:0) → Phosphatidylglycerol (didodecanoyl, n-C12:0) + Phosphate in the cytosol. Phosphatidylglycerol phosphate phosphatase (n-C14:0) (EC 3.1.3.27), encoded by WP_016402695.1.
- CDP-1,2-didodecanoylglycerol + L-Serine → CMP + H+ + Phosphatidylserine (didodecanoyl, n-C12:0) in the cytosol. Phosphatidylserine syntase (n-C12:0) (EC 2.7.8.8), encoded by WP_016401293.1 or WP_016403858.1.
- H+ + Phosphatidylserine (didodecanoyl, n-C12:0) → CO2 + Phosphatidylethanolamine (didodecanoyl, n-C12:0) in the cytosol. Phosphatidylserine decarboxylase (n-C12:0) (EC 4.1.1.65), encoded by WP_016402016.1.
- Dodecanoly-phosphate (n-C12:0) + H2O → Dodecanoate (n-C12:0) + 2 H+ + Phosphate in the cytosol. Acylphosphatase (C12:0), encoded by WP_016401801.1.
- 2-Acyl-sn-glycero-3-phosphoethanolamine (n-C12:0) + ATP + Dodecanoate (n-C12:0) → AMP + Phosphatidylethanolamine (didodecanoyl, n-C12:0) + Diphosphate in the cytosol. 2-acyl-glycerophospho-ethanolamine acyltransferase (n-C12:0), encoded by WP_016402657.1.
- 2-Acyl-sn-glycero-3-phosphoglycerol (n-C12:0) + ATP + Dodecanoate (n-C12:0) → AMP + Phosphatidylglycerol (didodecanoyl, n-C12:0) + Diphosphate in the cytosol. 2-acyl-glycerophospho-glycerol acyltransferase (n-C12:0), encoded by WP_016402657.1.
- H+ + Myristoyl-ACP (n-C14:0ACP) + Phosphate → Acyl carrier protein + Tetradecanoyl-phosphate (n-C14:0) in the cytosol. Acyl-(acyl carrier protein):phosphate acyltransferase (C14:0), encoded by WP_016403339.1 and WP_016403343.1.
- Glycerol 3-phosphate + Tetradecanoyl-phosphate (n-C14:0) → 1-tetradecanoyl-sn-glycerol 3-phosphate + H+ + Phosphate in the cytosol. Acyl-phosphate:glycerol-3-phosphate acyltransferase (C14:0), encoded by WP_016403351.1.
- 1-tetradecanoyl-sn-glycerol 3-phosphate + Myristoyl-ACP (n-C14:0ACP) → Acyl carrier protein + 1,2-ditetradecanoyl-sn-glycerol 3-phosphate in the cytosol. 1-tetradecanoyl-sn-glycerol 3-phosphate O-acyltransferase (n-C14:0) (EC 2.3.1.51), encoded by WP_016401653.1.
- CTP + H+ + 1,2-ditetradecanoyl-sn-glycerol 3-phosphate → CDP-1,2-ditetradecanoylglycerol + Diphosphate in the cytosol. CDP-diacylglycerol synthetase (n-C14:0) (EC 2.7.7.41), encoded by WP_016401181.1.
- CDP-1,2-ditetradecanoylglycerol + Glycerol 3-phosphate → CMP + H+ + Phosphatidylglycerophosphate (ditetradecanoyl, n-C14:0) in the cytosol. Phosphatidylglycerol synthase (n-C14:0), encoded by WP_040306994.1.
- H2O + Phosphatidylglycerophosphate (ditetradecanoyl, n-C14:0) → Phosphatidylglycerol (ditetradecanoyl, n-C14:0) + Phosphate in the cytosol. Phosphatidylglycerol phosphate phosphatase (n-C14:0), encoded by WP_016402695.1.
- CDP-1,2-ditetradecanoylglycerol + L-Serine → CMP + H+ + Phosphatidylserine (ditetradecanoyl, n-C14:0) in the cytosol. Phosphatidylserine syntase (n-C14:0), encoded by WP_016403858.1.
- H+ + Phosphatidylserine (ditetradecanoyl, n-C14:0) → CO2 + Phosphatidylethanolamine (ditetradecanoyl, n-C14:0) in the cytosol. Phosphatidylserine decarboxylase (n-C14:0), encoded by WP_016402016.1.
- H2O + Tetradecanoyl-phosphate (n-C14:0) → 2 H+ + Phosphate + Tetradecanoate (n-C14:0) in the cytosol. Acylphosphatase (C14:0), encoded by WP_016401801.1.
- 2-Acyl-sn-glycero-3-phosphoethanolamine (n-C14:0) + ATP + Tetradecanoate (n-C14:0) → AMP + Phosphatidylethanolamine (ditetradecanoyl, n-C14:0) + Diphosphate in the cytosol. 2-acyl-glycerophospho-ethanolamine acyltransferase (n-C14:0), encoded by WP_016402657.1.
- 2-Acyl-sn-glycero-3-phosphoglycerol (n-C14:0) + ATP + Tetradecanoate (n-C14:0) → AMP + Phosphatidylglycerol (ditetradecanoyl, n-C14:0) + Diphosphate in the cytosol. 2-acyl-glycerophospho-glycerol acyltransferase (n-C14:0), encoded by WP_016402657.1.
- H+ + Phosphate + Cis-tetradec-7-enoyl-[acyl-carrier protein] (n-C14:1) → Acyl carrier protein + Tetradecanoyl-phosphate (n-C14:1) in the cytosol. Acyl-(acyl carrier protein):phosphate acyltransferase (C14:1), encoded by WP_016403339.1 and WP_016403343.1.
- Glycerol 3-phosphate + Tetradecanoyl-phosphate (n-C14:1) → 1-tetradec-7-enoyl-sn-glycerol 3-phosphate + H+ + Phosphate in the cytosol. Acyl-phosphate:glycerol-3-phosphate acyltransferase (C14:1), encoded by WP_016403351.1.
- 1-tetradec-7-enoyl-sn-glycerol 3-phosphate + Cis-tetradec-7-enoyl-[acyl-carrier protein] (n-C14:1) → Acyl carrier protein + 1,2-ditetradec-7-enoyl-sn-glycerol 3-phosphate in the cytosol. 1-tetradec-7-enoyl-sn-glycerol 3-phosphate O-acyltransferase (n-C14:1) (EC 2.3.1.51), encoded by WP_016401653.1.
- CTP + H+ + 1,2-ditetradec-7-enoyl-sn-glycerol 3-phosphate → CDP-1,2-ditetradec-7-enoylglycerol + Diphosphate in the cytosol. CDP-diacylglycerol synthetase (n-C14:1) (EC 2.7.7.41), encoded by WP_016401181.1.
- CDP-1,2-ditetradec-7-enoylglycerol + Glycerol 3-phosphate → CMP + H+ + Phosphatidylglycerophosphate (ditetradec-7-enoyl, n-C14:1) in the cytosol. Phosphatidylglycerol synthase (n-C14:1), encoded by WP_040306994.1.
- H2O + Phosphatidylglycerophosphate (ditetradec-7-enoyl, n-C14:1) → Phosphatidylglycerol (ditetradec-7-enoyl, n-C14:1) + Phosphate in the cytosol. Phosphatidylglycerol phosphate phosphatase (n-C14:1), encoded by WP_016402695.1.
- CDP-1,2-ditetradec-7-enoylglycerol + L-Serine → CMP + H+ + Phosphatidylserine (ditetradec-7-enoyl, n-C14:1) in the cytosol. Phosphatidylserine syntase (n-C14:1), encoded by WP_016403858.1.
- H+ + Phosphatidylserine (ditetradec-7-enoyl, n-C14:1) → CO2 + Phosphatidylethanolamine (ditetradec-7-enoyl, n-C14:1) in the cytosol. Phosphatidylserine decarboxylase (n-C14:1), encoded by WP_016402016.1.
- H2O + Tetradecanoyl-phosphate (n-C14:1) → 2 H+ + Phosphate + Tetradecenoate (n-C14:1) in the cytosol. Acylphosphatase (C14:1), encoded by WP_016401801.1.
- 2-Acyl-sn-glycero-3-phosphoethanolamine (n-C14:1) + ATP + Tetradecenoate (n-C14:1) → AMP + Phosphatidylethanolamine (ditetradec-7-enoyl, n-C14:1) + Diphosphate in the cytosol. 2-acyl-glycerophospho-ethanolamine acyltransferase (n-C14:1), encoded by WP_016402657.1.
- 2-Acyl-sn-glycero-3-phosphoglycerol (n-C14:1) + ATP + Tetradecenoate (n-C14:1) → AMP + Phosphatidylglycerol (ditetradec-7-enoyl, n-C14:1) + Diphosphate in the cytosol. 2-acyl-glycerophospho-glycerol acyltransferase (n-C14:1), encoded by WP_016402657.1.
- H+ + Palmitoyl-ACP (n-C16:0ACP) + Phosphate → Acyl carrier protein + Hexadecanoyl-phosphate (n-C16:0) in the cytosol. Acyl-(acyl carrier protein):phosphate acyltransferase (C16:0), encoded by WP_016403339.1 and WP_016403343.1.
- Glycerol 3-phosphate + Hexadecanoyl-phosphate (n-C16:0) → 1-hexadecanoyl-sn-glycerol 3-phosphate + H+ + Phosphate in the cytosol. Acyl-phosphate:glycerol-3-phosphate acyltransferase (C16:0), encoded by WP_016403351.1.
- 1-hexadecanoyl-sn-glycerol 3-phosphate + Palmitoyl-ACP (n-C16:0ACP) → Acyl carrier protein + 1,2-dihexadecanoyl-sn-glycerol 3-phosphate in the cytosol. 1-hexadecanoyl-sn-glycerol 3-phosphate O-acyltransferase (n-C16:0) (EC 2.3.1.51), encoded by WP_016401653.1.
- CTP + H+ + 1,2-dihexadecanoyl-sn-glycerol 3-phosphate → CDP-1,2-dihexadecanoylglycerol + Diphosphate in the cytosol. CDP-diacylglycerol synthetase (n-C16:0) (EC 2.7.7.41), encoded by WP_016401181.1.
- CDP-1,2-dihexadecanoylglycerol + Glycerol 3-phosphate → CMP + H+ + Phosphatidylglycerophosphate (dihexadecanoyl, n-C16:0) in the cytosol. Phosphatidylglycerol synthase (n-C16:0) (EC 2.7.8.5), encoded by WP_040306994.1.
- H2O + Phosphatidylglycerophosphate (dihexadecanoyl, n-C16:0) → Phosphatidylglycerol (dihexadecanoyl, n-C16:0) + Phosphate in the cytosol. Phosphatidylglycerol phosphate phosphatase (n-C16:0) (EC 3.1.3.27), encoded by WP_016402695.1.
- CDP-1,2-dihexadecanoylglycerol + L-Serine → CMP + H+ + Phosphatidylserine (dihexadecanoyl, n-C16:0) in the cytosol. Phosphatidylserine syntase (n-C16:0) (EC 2.7.8.8), encoded by WP_016401293.1 or WP_016403858.1.
- H+ + Phosphatidylserine (dihexadecanoyl, n-C16:0) → CO2 + Phosphatidylethanolamine (dihexadecanoyl, n-C16:0) in the cytosol. Phosphatidylserine decarboxylase (n-C16:0) (EC 4.1.1.65), encoded by WP_016402016.1.
- H2O + Hexadecanoyl-phosphate (n-C16:0) → 2 H+ + Hexadecanoate (n-C16:0) + Phosphate in the cytosol. Acylphosphatase (C16:0), encoded by WP_016401801.1.
- 2-Acyl-sn-glycero-3-phosphoethanolamine (n-C16:0) + ATP + Hexadecanoate (n-C16:0) → AMP + Phosphatidylethanolamine (dihexadecanoyl, n-C16:0) + Diphosphate in the cytosol. 2-acyl-glycerophospho-ethanolamine acyltransferase (n-C16:0) (EC 2.3.1.40), encoded by WP_016402657.1.
- 2-Acyl-sn-glycero-3-phosphoglycerol (n-C16:0) + ATP + Hexadecanoate (n-C16:0) → AMP + Phosphatidylglycerol (dihexadecanoyl, n-C16:0) + Diphosphate in the cytosol. 2-acyl-glycerophospho-glycerol acyltransferase (n-C16:0), encoded by WP_016402657.1.
- H+ + Cis-hexadec-9-enoyl-[acyl-carrier protein] (n-C16:1) + Phosphate → Acyl carrier protein + Hexadecanoyl-phosphate (n-C16:1) in the cytosol. Acyl-(acyl carrier protein):phosphate acyltransferase (C16:1), encoded by WP_016403339.1 and WP_016403343.1.
- Glycerol 3-phosphate + Hexadecanoyl-phosphate (n-C16:1) → 1-hexadec-9-enoyl-sn-glycerol 3-phosphate + H+ + Phosphate in the cytosol. Acyl-phosphate:glycerol-3-phosphate acyltransferase (C16:1), encoded by WP_016403351.1.
- 1-hexadec-9-enoyl-sn-glycerol 3-phosphate + Cis-hexadec-9-enoyl-[acyl-carrier protein] (n-C16:1) → Acyl carrier protein + 1,2-dihexadec-9-enoyl-sn-glycerol 3-phosphate in the cytosol. 1-hexadec-7-enoyl-sn-glycerol 3-phosphate O-acyltransferase (n-C16:1) (EC 2.3.1.51), encoded by WP_016401653.1.
- CTP + H+ + 1,2-dihexadec-9-enoyl-sn-glycerol 3-phosphate → CDP-1,2-dihexadec-9-enoylglycerol + Diphosphate in the cytosol. CDP-diacylglycerol synthetase (n-C16:1) (EC 2.7.7.41), encoded by WP_016401181.1.
- CDP-1,2-dihexadec-9-enoylglycerol + Glycerol 3-phosphate → CMP + H+ + Phosphatidylglycerophosphate (dihexadec-9-enoyl, n-C16:1) in the cytosol. Phosphatidylglycerol synthase (n-C16:1) (EC 2.7.8.5), encoded by WP_040306994.1.
- H2O + Phosphatidylglycerophosphate (dihexadec-9-enoyl, n-C16:1) → Phosphatidylglycerol (dihexadec-9-enoyl, n-C16:1) + Phosphate in the cytosol. Phosphatidylglycerol phosphate phosphatase (n-C16:1) (EC 3.1.3.27), encoded by WP_016402695.1.
- CDP-1,2-dihexadec-9-enoylglycerol + L-Serine → CMP + H+ + Phosphatidylserine (dihexadec-9-enoyl, n-C16:1) in the cytosol. Phosphatidylserine syntase (n-C16:1) (EC 2.7.8.8), encoded by WP_016401293.1 or WP_016403858.1.
- H+ + Phosphatidylserine (dihexadec-9-enoyl, n-C16:1) → CO2 + Phosphatidylethanolamine (dihexadec-9enoyl, n-C16:1) in the cytosol. Phosphatidylserine decarboxylase (n-C16:1) (EC 4.1.1.65), encoded by WP_016402016.1.
- H2O + Hexadecanoyl-phosphate (n-C16:1) → 2 H+ + Hexadecenoate (n-C16:1) + Phosphate in the cytosol. Acylphosphatase (C16:1), encoded by WP_016401801.1.
- 2-Acyl-sn-glycero-3-phosphoethanolamine (n-C16:1) + ATP + Hexadecenoate (n-C16:1) → AMP + Phosphatidylethanolamine (dihexadec-9enoyl, n-C16:1) + Diphosphate in the cytosol. 2-acyl-glycerophospho-ethanolamine acyltransferase (n-C16:1), encoded by WP_016402657.1.
- 2-Acyl-sn-glycero-3-phosphoglycerol (n-C16:1) + ATP + Hexadecenoate (n-C16:1) → AMP + Phosphatidylglycerol (dihexadec-9-enoyl, n-C16:1) + Diphosphate in the cytosol. 2-acyl-glycerophospho-glycerol acyltransferase (n-C16:1), encoded by WP_016402657.1.
- H+ + Octadecanoyl-ACP (n-C18:0ACP) + Phosphate → Acyl carrier protein + Octadecanoyl-phosphate (n-C18:0) in the cytosol. Acyl-(acyl carrier protein):phosphate acyltransferase (C18:0), encoded by WP_016403339.1 and WP_016403343.1.
- Glycerol 3-phosphate + Octadecanoyl-phosphate (n-C18:0) → 1-octadecanoyl-sn-glycerol 3-phosphate + H+ + Phosphate in the cytosol. Acyl-phosphate:glycerol-3-phosphate acyltransferase (C18:0), encoded by WP_016403351.1.
- 1-octadecanoyl-sn-glycerol 3-phosphate + Octadecanoyl-ACP (n-C18:0ACP) → Acyl carrier protein + 1,2-dioctadecanoyl-sn-glycerol 3-phosphate in the cytosol. 1-octadecanoyl-sn-glycerol 3-phosphate O-acyltransferase (n-C18:0) (EC 2.3.1.51), encoded by WP_016401653.1.
- CTP + H+ + 1,2-dioctadecanoyl-sn-glycerol 3-phosphate → CDP-1,2-dioctadecanoylglycerol + Diphosphate in the cytosol. CDP-diacylglycerol synthetase (n-C18:0) (EC 2.7.7.41), encoded by WP_016401181.1.
- CDP-1,2-dioctadecanoylglycerol + Glycerol 3-phosphate → CMP + H+ + Phosphatidylglycerophosphate (dioctadecanoyl, n-C18:0) in the cytosol. Phosphatidylglycerol synthase (n-C18:0) (EC 2.7.8.5), encoded by WP_040306994.1.
- H2O + Phosphatidylglycerophosphate (dioctadecanoyl, n-C18:0) → Phosphatidylglycerol (dioctadecanoyl, n-C18:0) + Phosphate in the cytosol. Phosphatidylglycerol phosphate phosphatase (n-C18:0) (EC 3.1.3.27), encoded by WP_016402695.1.
- CDP-1,2-dioctadecanoylglycerol + L-Serine → CMP + H+ + Phosphatidylserine (dioctadecanoyl, n-C18:0) in the cytosol. Phosphatidylserine syntase (n-C18:0) (EC 2.7.8.8), encoded by WP_016401293.1 or WP_016403858.1.
- H+ + Phosphatidylserine (dioctadecanoyl, n-C18:0) → CO2 + Phosphatidylethanolamine (dioctadecanoyl, n-C18:0) in the cytosol. Phosphatidylserine decarboxylase (n-C18:0) (EC 4.1.1.65), encoded by WP_016402016.1.
- H2O + Octadecanoyl-phosphate (n-C18:0) → 2 H+ + Octadecanoate (n-C18:0) + Phosphate in the cytosol. Acylphosphatase (C18:0), encoded by WP_016401801.1.
- 2-Acyl-sn-glycero-3-phosphoethanolamine (n-C18:0) + ATP + Octadecanoate (n-C18:0) → AMP + Phosphatidylethanolamine (dioctadecanoyl, n-C18:0) + Diphosphate in the cytosol. 2-acyl-glycerophospho-ethanolamine acyltransferase (n-C18:0) (EC 2.3.1.40), encoded by WP_016402657.1.
- 2-Acyl-sn-glycero-3-phosphoglycerol (n-C18:0) + ATP + Octadecanoate (n-C18:0) → AMP + Phosphatidylglycerol (dioctadecanoyl, n-C18:0) + Diphosphate in the cytosol. 2-acyl-glycerophospho-glycerol acyltransferase (n-C18:0), encoded by WP_016402657.1.
- H+ + Cis-octadec-11-enoyl-[acyl-carrier protein] (n-C18:1) + Phosphate → Acyl carrier protein + Octadecanoyl-phosphate (n-C18:1) in the cytosol. Acyl-(acyl carrier protein):phosphate acyltransferase (C18:1), encoded by WP_016403339.1 and WP_016403343.1.
- Glycerol 3-phosphate + Octadecanoyl-phosphate (n-C18:1) → 1-octadec-11-enoyl-sn-glycerol 3-phosphate + H+ + Phosphate in the cytosol. Acyl-phosphate:glycerol-3-phosphate acyltransferase (C18:1), encoded by WP_016403351.1.
- 1-octadec-11-enoyl-sn-glycerol 3-phosphate + Cis-octadec-11-enoyl-[acyl-carrier protein] (n-C18:1) → Acyl carrier protein + 1,2-dioctadec-11-enoyl-sn-glycerol 3-phosphate in the cytosol. 1-octadec-7-enoyl-sn-glycerol 3-phosphate O-acyltransferase (n-C18:1) (EC 2.3.1.51), encoded by WP_016401653.1.
- CTP + H+ + 1,2-dioctadec-11-enoyl-sn-glycerol 3-phosphate → CDP-1,2-dioctadec-11-enoylglycerol + Diphosphate in the cytosol. CDP-diacylglycerol synthetase (n-C18:1) (EC 2.7.7.41), encoded by WP_016401181.1.
- CDP-1,2-dioctadec-11-enoylglycerol + Glycerol 3-phosphate → CMP + H+ + Phosphatidylglycerophosphate (dioctadec-11-enoyl, n-C18:1) in the cytosol. Phosphatidylglycerol synthase (n-C18:1) (EC 2.7.8.5), encoded by WP_040306994.1.
- H2O + Phosphatidylglycerophosphate (dioctadec-11-enoyl, n-C18:1) → Phosphatidylglycerol (dioctadec-11-enoyl, n-C18:1) + Phosphate in the cytosol. Phosphatidylglycerol phosphate phosphatase (n-C18:1) (EC 3.1.3.27), encoded by WP_016402695.1.
- CDP-1,2-dioctadec-11-enoylglycerol + L-Serine → CMP + H+ + Phosphatidylserine (dioctadec-11-enoyl, n-C18:1) in the cytosol. Phosphatidylserine syntase (n-C18:1) (EC 2.7.8.8), encoded by WP_016401293.1 or WP_016403858.1.
- H+ + Phosphatidylserine (dioctadec-11-enoyl, n-C18:1) → CO2 + Phosphatidylethanolamine (dioctadec-11-enoyl, n-C18:1) in the cytosol. Phosphatidylserine decarboxylase (n-C18:1) (EC 4.1.1.65), encoded by WP_016402016.1.
- H2O + Octadecanoyl-phosphate (n-C18:1) → 2 H+ + Octadecenoate (n-C18:1) + Phosphate in the cytosol. Acylphosphatase (C18:1), encoded by WP_016401801.1.
- 2-Acyl-sn-glycero-3-phosphoethanolamine (n-C18:1) + ATP + Octadecenoate (n-C18:1) → AMP + Phosphatidylethanolamine (dioctadec-11-enoyl, n-C18:1) + Diphosphate in the cytosol. 2-acyl-glycerophospho-ethanolamine acyltransferase (n-C18:1), encoded by WP_016402657.1.
- 2-Acyl-sn-glycero-3-phosphoglycerol (n-C18:1) + ATP + Octadecenoate (n-C18:1) → AMP + Phosphatidylglycerol (dioctadec-11-enoyl, n-C18:1) + Diphosphate in the cytosol. 2-acyl-glycerophospho-glycerol acyltransferase (n-C18:1), encoded by WP_016402657.1.
- Acetol + H+ + NADH → (R)-Propane-1,2-diol + NAD+ in the cytosol. Aldose reductase (acetol), encoded by WP_016400498.1.
- Sn-Glycero-3-phosphocholine + H2O → Choline + Glycerol 3-phosphate + H+ in the cytosol. Glycerophosphodiester phosphodiesterase (Glycerophosphocholine) (EC 3.1.4.46), encoded by WP_016403043.1 or WP_016403809.1.
- Dodecanoyl-ACP (n-C12:0ACP) + Glycerol 3-phosphate → 1-dodecanoyl-sn-glycerol 3-phosphate + Acyl carrier protein in the cytosol. Glycerol-3-phosphate acyltransferase (C12:0) (EC 2.3.1.15), encoded by WP_016399747.1 or (WP_016399747.1 and WP_016403339.1).
- Glycerol 3-phosphate + Myristoyl-ACP (n-C14:0ACP) → 1-tetradecanoyl-sn-glycerol 3-phosphate + Acyl carrier protein in the cytosol. Glycerol-3-phosphate acyltransferase (C14:0) (EC 2.3.1.15), encoded by WP_016399747.1 or (WP_016399747.1 and WP_016403339.1).
- Glycerol 3-phosphate + Cis-tetradec-7-enoyl-[acyl-carrier protein] (n-C14:1) → 1-tetradec-7-enoyl-sn-glycerol 3-phosphate + Acyl carrier protein in the cytosol. Glycerol-3-phosphate acyltransferase (C14:1) (EC 2.3.1.15), encoded by WP_016399747.1 or (WP_016399747.1 and WP_016403339.1).
- Glycerol 3-phosphate + Palmitoyl-ACP (n-C16:0ACP) → 1-hexadecanoyl-sn-glycerol 3-phosphate + Acyl carrier protein in the cytosol. Glycerol-3-phosphate acyltransferase (C16:0) (EC 2.3.1.15), encoded by WP_016399747.1 or (WP_016399747.1 and WP_016403339.1).
- Glycerol 3-phosphate + Cis-hexadec-9-enoyl-[acyl-carrier protein] (n-C16:1) → 1-hexadec-9-enoyl-sn-glycerol 3-phosphate + Acyl carrier protein in the cytosol. Glycerol-3-phosphate acyltransferase (C16:1) (EC 2.3.1.15), encoded by WP_016399747.1 or (WP_016399747.1 and WP_016403339.1).
- Glycerol 3-phosphate + Octadecanoyl-ACP (n-C18:0ACP) → 1-octadecanoyl-sn-glycerol 3-phosphate + Acyl carrier protein in the cytosol. Glycerol-3-phosphate acyltransferase (C18:0) (EC 2.3.1.15), encoded by WP_016399747.1 or (WP_016399747.1 and WP_016403339.1).
- Glycerol 3-phosphate + Cis-octadec-11-enoyl-[acyl-carrier protein] (n-C18:1) → 1-octadec-11-enoyl-sn-glycerol 3-phosphate + Acyl carrier protein in the cytosol. Glycerol-3-phosphate acyltransferase (C18:1) (EC 2.3.1.15), encoded by WP_016399747.1 or (WP_016399747.1 and WP_016403339.1).
- Glycerol 3-phosphate + NAD+ ⇌ Dihydroxyacetone phosphate + H+ + NADH in the cytosol. Glycerol-3-phosphate dehydrogenase (NAD) (EC 1.1.1.94), encoded by WP_051147637.1.
- Dihydroxyacetone phosphate + H+ + NADPH → Glycerol 3-phosphate + NADP+ in the cytosol. Glycerol-3-phosphate dehydrogenase (NADP) (EC 1.1.1.94), encoded by WP_016403467.1.
- Glycerophosphoserine + H2O → Glycerol 3-phosphate + H+ + L-Serine in the cytosol. Glycerophosphodiester phosphodiesterase (Glycerophosphoserine) (EC 3.1.4.46), encoded by WP_016403043.1 or WP_016403809.1.
- Sn-Glycero-3-phospho-1-inositol + H2O → Glycerol 3-phosphate + H+ + Myo-Inositol in the periplasm. Glycerophosphodiester phosphodiesterase (Glycerophosphoinositol) (EC 3.1.4.44), no gene assigned.
- 2-dodecanoyl-sn-glycerol 3-phosphate + H2O → Dodecanoate (n-C12:0) + Glycerol 3-phosphate + 2 H+ in the cytosol. Lysophospholipase L2 (2-acylglycerophosphotidate, n-C12:0) (EC 3.1.1.5), encoded by WP_016399918.1.
- 2-tetradecanoyl-sn-glycerol 3-phosphate + H2O → Glycerol 3-phosphate + 2 H+ + Tetradecanoate (n-C14:0) in the cytosol. Lysophospholipase L2 (2-acylglycerophosphotidate, n-C14:0) (EC 3.1.1.5), encoded by WP_016399918.1.
- 2-tetradec-7-enoyl-sn-glycerol 3-phosphate + H2O → Glycerol 3-phosphate + 2 H+ + Tetradecenoate (n-C14:1) in the cytosol. Lysophospholipase L2 (2-acylglycerophosphotidate, n-C14:1) (EC 3.1.1.5), encoded by WP_016399918.1.
- 2-hexadecanoyl-sn-glycerol 3-phosphate + H2O → Glycerol 3-phosphate + 2 H+ + Hexadecanoate (n-C16:0) in the cytosol. Lysophospholipase L2 (2-acylglycerophosphotidate, n-C16:0) (EC 3.1.1.5), encoded by WP_016399918.1.
- 2-hexadec-9-enoyl-sn-glycerol 3-phosphate + H2O → Glycerol 3-phosphate + 2 H+ + Hexadecenoate (n-C16:1) in the cytosol. Lysophospholipase L2 (2-acylglycerophosphotidate, n-C16:1), encoded by WP_016399918.1.
- 2-octadecanoyl-sn-glycerol 3-phosphate + H2O → Glycerol 3-phosphate + 2 H+ + Octadecanoate (n-C18:0) in the cytosol. Lysophospholipase L2 (2-acylglycerophosphotidate, n-C18:0) (EC 3.1.1.5), encoded by WP_016399918.1.
- 2-octadec-11-enoyl-sn-glycerol 3-phosphate + H2O → Glycerol 3-phosphate + 2 H+ + Octadecenoate (n-C18:1) in the cytosol. Lysophospholipase L2 (2-acylglycerophosphotidate, n-C18:1), encoded by WP_016399918.1.
- 2-Acyl-sn-glycero-3-phosphoethanolamine (n-C12:0) + H2O → Dodecanoate (n-C12:0) + Sn-Glycero-3-phosphoethanolamine + H+ in the cytosol. Lysophospholipase L2 (2-acylglycerophosphoethanolamine, n-C12:0), encoded by WP_016399918.1.
- Sn-Glycero-3-phosphoethanolamine + H2O → Ethanolamine + Glycerol 3-phosphate + H+ in the cytosol. Glycerophosphodiester phosphodiesterase (Glycerophosphoethanolamine) (EC 3.1.4.46), encoded by WP_016402812.1 or WP_016403043.1 or WP_016403809.1.
- 2-Acyl-sn-glycero-3-phosphoethanolamine (n-C14:0) + H2O → Sn-Glycero-3-phosphoethanolamine + H+ + Tetradecanoate (n-C14:0) in the cytosol. Lysophospholipase L2 (2-acylglycerophosphoethanolamine, n-C14:0), encoded by WP_016399918.1.
- 2-Acyl-sn-glycero-3-phosphoethanolamine (n-C14:1) + H2O → Sn-Glycero-3-phosphoethanolamine + H+ + Tetradecenoate (n-C14:1) in the cytosol. Lysophospholipase L2 (2-acylglycerophosphoethanolamine, n-C14:1), encoded by WP_016399918.1.